Mycolicibacterium smegmatis MKD8
================================

Carbohydrate-active enzymes of this genome, by CAZy family (locus or protein name [GenBank protein]).
Taxonomy ID: 1214915
Lineage: cellular organisms; Bacteria; Bacillati; Actinomycetota; Actinomycetes; Mycobacteriales; Mycobacteriaceae; Mycolicibacterium; Mycolicibacterium smegmatis
Glycoside Hydrolases (GH) in 42 proteins; GlycosylTransferases (GT) in 58 proteins; Carbohydrate Esterases (CE) in 21 proteins; Carbohydrate-Binding Modules (CBM) in 7 proteins

GH1 (1): D806_050330 [AWT55983.1]
GH3 (3): D806_003520 [AWT51346.1]; D806_025130 [AWT53492.1]; D806_050350 [AWT55985.1]
GH4 (2): D806_005560 [AWT51549.1]; D806_005680 [AWT51561.1]
GH5 (2): D806_057590 [AWT56700.1]; D806_065000 [AWT57433.1]
GH6 (1): D806_065930 [AWT57526.1]
GH13 (5): D806_048100 [AWT55766.1]; D806_035800 [AWT54551.1]; D806_063970 [AWT57330.1]; D806_031440 [AWT54118.1]; D806_045850 [AWT55545.1]
GH15 (1): D806_044110 [AWT55373.1]
GH16 (3): D806_007190 [AWT51710.1]; D806_052300 [AWT56180.1]; D806_058440 (GlcA) [AWT56784.1]
GH19 (1): D806_027880 (fragment) [AWT53766.1]
GH38 (1): D806_013790 [AWT52364.1]
GH57 (1): D806_023220 [AWT53303.1]
GH63 (1): D806_067930 [AWT57724.1]
GH65 (2): D806_016350 [AWT52619.1]; D806_039410 [AWT54907.1]
GH76 (1): D806_008060 [AWT51796.1]
GH77 (1): D806_036740 [AWT54645.1]
GH176 (1): D806_055280 [AWT56474.1]
GH178 (1): D806_063630 [AWT57296.1]
GH183 (5): D806_020880 [AWT53070.1]; D806_042720 [AWT55236.1]; D806_042750 [AWT55239.1]; D806_042640 [AWT55228.1]; D806_061510 [AWT57089.1]
GHnc (5): D806_052990 [AWT56248.1]; D806_049700 [AWT55920.1]; D806_045230 [AWT55485.1]; D806_045220 [AWT55484.1]; D806_066550 [AWT57587.1]
GT1 (9): D806_003780 [AWT51372.1]; D806_007960 [AWT51786.1]; D806_003810 [AWT51375.1]; D806_003840 [AWT51378.1]; D806_045490 [AWT55511.1]; D806_046470 [AWT55605.1]; D806_052170 [AWT56167.1]; D806_026780 [AWT53656.1]; D806_023130 [AWT53294.1]
GT2 (12): D806_014420 [AWT52427.1]; D806_010520 [AWT52041.1]; D806_046390 [AWT55597.1]; D806_017830 [AWT52767.1]; D806_058420 [AWT56782.1]; D806_018290 [AWT52813.1]; D806_017860 [AWT52770.1]; D806_058490 (WfgD) [AWT56789.1]; D806_062520 [AWT57185.1]; D806_038480 [AWT54814.1]; D806_048910 [AWT55842.1]; D806_062880 [AWT57221.1]
GT4 (15): D806_003350 [AWT51329.1]; D806_006400 [AWT51632.1]; D806_011110 [AWT52100.1]; D806_012050 [AWT52193.1]; D806_009930 [AWT51982.1]; D806_058380 [AWT56778.1]; D806_017820 [AWT52766.1]; D806_029020 [AWT53876.1]; D806_041700 [AWT55135.1]; D806_058300 [AWT56770.1]; D806_023210 [AWT53302.1]; D806_055290 [AWT56475.1]; D806_049830 [AWT55933.1]; D806_058470 (fragment) [AWT56787.1]; D806_063650 [AWT57298.1]
GT9 (2): D806_017910 (Rfaq_2) [AWT52775.1]; D806_017870 (Rfaq_1) [AWT52771.1]
GT20 (1): D806_057730 [AWT56714.1]
GT28 (1): D806_041430 [AWT55108.1]
GT35 (1): D806_048090 [AWT55765.1]
GT39 (1): D806_053290 [AWT56277.1]
GT51 (3): D806_067820 [AWT57713.1]; D806_042930 [AWT55257.1]; D806_060730 [AWT57012.1]
GT53 (3): D806_062740 [AWT57207.1]; D806_062750 [AWT57208.1]; D806_062730 [AWT57206.1]
GT81 (1): D806_049870 [AWT55937.1]
GT85 (1): D806_062720 [AWT57205.1]
GT87 (2): D806_050410 (fragment) [AWT55991.1]; D806_041630 [AWT55128.1]
GT89 (1): D806_062850 [AWT57218.1]
GT119 (2): D806_041440 [AWT55109.1]; D806_000310 [AWT51026.1]
GTnc (3): D806_010960 [AWT52085.1]; D806_058270 [AWT56767.1]; D806_017810 [AWT52765.1]
CE1 (6): D806_062840 [AWT57217.1]; D806_035840 [AWT54555.1]; D806_062830 [AWT57216.1]; D806_064620 [AWT57395.1]; D806_062820 [AWT57215.1]; D806_020570 [AWT53039.1]
CE4 (2): D806_049260 [AWT55877.1]; D806_056230 [AWT56569.1]
CE5 (10): D806_001970 [AWT51191.1]; D806_015440 [AWT52529.1]; D806_015450 [AWT52530.1]; D806_015430 [AWT52528.1]; D806_011720 [AWT52160.1]; D806_043340 [AWT55297.1]; D806_024440 [AWT53423.1]; D806_020850 [AWT53067.1]; D806_057600 [AWT56701.1]; D806_062450 [AWT57179.1]
CE9 (1): D806_021000 [AWT53082.1]
CE14 (2): D806_051520 [AWT56102.1]; D806_050210 [AWT55971.1]
CBM48+GH13 (4): D806_031430 [AWT54117.1]; D806_031450 [AWT54119.1]; D806_063890 [AWT57322.1]; D806_048110 [AWT55767.1]
CBM50 (2): D806_036650 [AWT54636.1]; D806_032600 [AWT54232.1]
CBM50+CBM50+CBM50 (1): D806_034380 [AWT54410.1]